Organism: Arachis ipaensis
Source: PlantRegMap (part 1 of 2)
Method: promoter motif matches that lie in conserved elements or pass the FunTFBS conservation filter

Targets with a functional binding site (FunTFBS) (1242):
Araip.02D91, Araip.ID57Z, Araip.966V4, Araip.B082X, Araip.2ZD7B, Araip.XF159, Araip.WW2W4, Araip.15A3P, Araip.3X7VM, Araip.N134Z, Araip.R01M1, Araip.45QS6, Araip.M1B8E, Araip.BIL3Y, Araip.JNW7G, Araip.L7EJI, Araip.CFU6K, Araip.87M6M, Araip.Y8BCN, Araip.RID67, Araip.99PM4, Araip.27X1B, Araip.1FE4P, Araip.T9WU6, Araip.Z05ZQ,
Araip.P2BEY, Araip.LVU98, Araip.1XA3H, Araip.L8U1N, Araip.Q5YJ3, Araip.KH29R, Araip.7N99V, Araip.11SIA, Araip.DH7HI, Araip.8J6CU, Araip.HSY5N, Araip.B5K62, Araip.XK6YL, Araip.CJH9T, Araip.LN2YF, Araip.KL306, Araip.C1EVE, Araip.V29F9, Araip.13XPZ, Araip.CV75M, Araip.CK179, Araip.VIE9M, Araip.9AX2L, Araip.Z17SR, Araip.E3728,
Araip.Y9AEW, Araip.YHZ7S, Araip.C1KC3, Araip.CP32C, Araip.E6220, Araip.K6B0A, Araip.6B6FE, Araip.4P18L, Araip.NML6W, Araip.2ZM4G, Araip.0BY3V, Araip.N54GH, Araip.14LC2, Araip.F6824, Araip.AU1XF, Araip.89MY9, Araip.EHB29, Araip.TGK8L, Araip.NDM7B, Araip.UVA5N, Araip.R4I7B, Araip.Y5APX, Araip.H8W0A, Araip.MXY7L, Araip.6811R,
Araip.RE7WG, Araip.U752E, Araip.W08NK, Araip.GAY3H, Araip.F1QDC, Araip.16F3N, Araip.ENB6Y, Araip.60E4I, Araip.XT7UB, Araip.G7Z10, Araip.VZW7E, Araip.2FA65, Araip.SE5K6, Araip.W9CUP, Araip.C7K4J, Araip.1G3ZP, Araip.C3S8B, Araip.S4KNL, Araip.Q4ECM, Araip.ASJ70, Araip.0U07W, Araip.47LJN, Araip.F5ZQ4, Araip.LH96N, Araip.V7MKS,
Araip.D820P, Araip.IZ27R, Araip.A830F, Araip.PK50H, Araip.T3L7M, Araip.M6QF5, Araip.DLM6F, Araip.9MB7S, Araip.7I55R, Araip.0SL9L, Araip.R1DKZ, Araip.Q6KXG, Araip.FMM6X, Araip.X6HKJ, Araip.F2C6N, Araip.F6GTX, Araip.292MW, Araip.H5C9H, Araip.LY4YJ, Araip.W6JMB, Araip.LBW0X, Araip.T1NAP, Araip.01HLY, Araip.Q8TEG, Araip.R93ZB,
Araip.F3F2F, Araip.1Z5RF, Araip.QSV9J, Araip.KF8QF, Araip.60R7H, Araip.SMI4I, Araip.TH9MV, Araip.PHQ92, Araip.YGW6A, Araip.87JZI, Araip.JLZ8T, Araip.8R6NH, Araip.A8Y1N, Araip.4CL10, Araip.09KRR, Araip.Z60CR, Araip.TSC1G, Araip.V2QC7, Araip.U7Z2K, Araip.QF21H, Araip.GND3E, Araip.GMJ7H, Araip.QRE1W, Araip.Y2RPP, Araip.FG5GV,
Araip.X9PEU, Araip.YL02L, Araip.85GZD, Araip.M2271, Araip.6M62W, Araip.G1MI7, Araip.5C3EJ, Araip.IM8TE, Araip.750HF, Araip.B7I1K, Araip.6X1MS, Araip.69F5Y, Araip.N80VQ, Araip.EF6DR, Araip.LPX0J, Araip.35A20, Araip.JS56P, Araip.56LBV, Araip.G60FY, Araip.75ZGZ, Araip.UKG53, Araip.6M76J, Araip.0LJ0X, Araip.QP89C, Araip.B73E0,
Araip.ZH9GA, Araip.KWC0F, Araip.6K2ZY, Araip.KDH9N, Araip.SM08A, Araip.JW0IJ, Araip.80Y3N, Araip.FNA3E, Araip.Z6S2H, Araip.8H2JA, Araip.FUG09, Araip.E5NHA, Araip.5MF6L, Araip.B6F4A, Araip.HXT1B, Araip.5I6KQ, Araip.47YQM, Araip.ZQB6E, Araip.Q65SS, Araip.PDS2Q, Araip.SJW9P, Araip.K73PR, Araip.I19GZ, Araip.DBW8P, Araip.N2G5P,
Araip.7K2XW, Araip.XEA6C, Araip.GK73E, Araip.MKK8M, Araip.E6LL7, Araip.8074I, Araip.8H3LV, Araip.P3AY9, Araip.Z47KN, Araip.XVI7X, Araip.2C4GY, Araip.V5VSU, Araip.WT3SV, Araip.Y2KG3, Araip.ELG1V, Araip.Z50CZ, Araip.G5PIH, Araip.GJQ0K, Araip.1KF3B, Araip.T3ZQV, Araip.46VB5, Araip.LTL9X, Araip.R3TVX, Araip.1R43P, Araip.03SFR,
Araip.75CSJ, Araip.R9GV6, Araip.5M853, Araip.5XV5W, Araip.KBY3P, Araip.K6C8R, Araip.TTW3S, Araip.0Q8IW, Araip.C1B56, Araip.T3E1N, Araip.L5CJ5, Araip.1LA75, Araip.T4NSI, Araip.43DCR, Araip.63A67, Araip.25KL7, Araip.0U7T7, Araip.UB71V, Araip.CS91E, Araip.C2Y44, Araip.S4R2R, Araip.07S62, Araip.8YU29, Araip.SMQ66, Araip.PC6TH,
Araip.YKA6D, Araip.9VV1K, Araip.WF0M2, Araip.H63VP, Araip.86MAL, Araip.YBY9J, Araip.T6FRX, Araip.7D071, Araip.J8YUW, Araip.Y6DDE, Araip.R1FST, Araip.FG09W, Araip.MZZ92, Araip.ZG5HT, Araip.Z5G6Y, Araip.9M15N, Araip.P3N5L, Araip.PBJ97, Araip.FJE3M, Araip.Q887A, Araip.WQD0Q, Araip.X4N9F, Araip.MJ7YV, Araip.TAJ62, Araip.NV4Z5,
Araip.4Y2LM, Araip.G982V, Araip.8L8QE, Araip.KR9JU, Araip.TU273, Araip.NCB88, Araip.XNS39, Araip.ATP0U, Araip.WG8PF, Araip.L2A6C, Araip.T09RD, Araip.ZS9AU, Araip.55QND, Araip.R5FYB, Araip.I5WRQ, Araip.Q72EJ, Araip.HZD2I, Araip.L6IUS, Araip.B0RQS, Araip.9A6ZR, Araip.ZEF2F, Araip.C2ULI, Araip.A6F54, Araip.E8IVH, Araip.QT8AM,
Araip.KEZ9T, Araip.B4DCW, Araip.PZ1BD, Araip.9ZI1I, Araip.04M1L, Araip.2A9YP, Araip.DIQ3Q, Araip.J20VF, Araip.RB7C2, Araip.FGD23, Araip.9I6MP, Araip.1J1QP, Araip.Y74Z9, Araip.DM145, Araip.F86X8, Araip.9M0VE, Araip.4V3JQ, Araip.LVU9Z, Araip.M2HVA, Araip.LZ646, Araip.SL0IV, Araip.5WM90, Araip.7KT8S, Araip.WP1GX, Araip.3V9YR,
Araip.09ED6, Araip.FSR01, Araip.W9LDE, Araip.MJ5G4, Araip.MJ8JV, Araip.22BNQ, Araip.S6QYA, Araip.Q59GI, Araip.TN1HS, Araip.57WAC, Araip.R2KK0, Araip.U7HDR, Araip.FW7VB, Araip.01KW3, Araip.R8SCL, Araip.2F3TL, Araip.HGI6C, Araip.T7YS7, Araip.N3W5S, Araip.DTY0F, Araip.TCC2K, Araip.001AN, Araip.F8I62, Araip.VCN0P, Araip.LR314,
Araip.N8DM3, Araip.KA626, Araip.6D36H, Araip.UPW51, Araip.9U0EZ, Araip.B85JU, Araip.N19AG, Araip.0D4EB, Araip.NNT6D, Araip.AC9PH, Araip.U9Z5C, Araip.GI3ES, Araip.ZZ77A, Araip.A6R8X, Araip.BII8M, Araip.Y5G34, Araip.NLK27, Araip.KL1XX, Araip.2VK2R, Araip.Z4ICH, Araip.PH2FC, Araip.D8XCD, Araip.UB7JK, Araip.C6EWH, Araip.6BX1R,
Araip.W6ZVI, Araip.CNS24, Araip.1AT57, Araip.Q2Z6R, Araip.M3BQV, Araip.K55I7, Araip.HZ9KC, Araip.JKW72, Araip.IV0J9, Araip.S5MPL, Araip.RV63R, Araip.25AA9, Araip.UD7RQ, Araip.5GM3X, Araip.TX9CP, Araip.SLU04, Araip.C6MS8, Araip.08S2Q, Araip.38KWX, Araip.WQG5H, Araip.29WLV, Araip.MA4PK, Araip.Q4X0U, Araip.YZ3PK, Araip.K2NLH,
Araip.1Q7MG, Araip.Q86DK, Araip.SVY57, Araip.PB567, Araip.97XAF, Araip.A1X3R, Araip.C2XFC, Araip.WE8AY, Araip.92EUJ, Araip.JK8W3, Araip.GB1RP, Araip.QS8ER, Araip.UHM0G, Araip.25NFE, Araip.XLI18, Araip.YC14V, Araip.LAZ31, Araip.EJZ00, Araip.P5GSM, Araip.NU2XV, Araip.X4I37, Araip.MHZ9E, Araip.C41UM, Araip.E31CJ, Araip.HI36M,
Araip.JR3QJ, Araip.0LA9D, Araip.VZ64L, Araip.EG6E5, Araip.RE11A, Araip.SU28H, Araip.LTD8F, Araip.34D6V, Araip.9M4C5, Araip.4US9L, Araip.IE3S4, Araip.6M70V, Araip.W50YA, Araip.55WJR, Araip.FC5PA, Araip.6VR42, Araip.M2GWH, Araip.G0KGD, Araip.I94V5, Araip.VVJ9F, Araip.17PIN, Araip.W5ZK1, Araip.66VDA, Araip.EQA46, Araip.WU7FZ,
Araip.I473K, Araip.IJ0FX, Araip.G19NJ, Araip.8Q1EL, Araip.F836A, Araip.XPE0S, Araip.5J704, Araip.7C9NC, Araip.WKQ5G, Araip.G4U9V, Araip.FB3GC, Araip.Z35UT, Araip.KF2FW, Araip.E0DRL, Araip.JTN8C, Araip.7L4UM, Araip.2SE5Z, Araip.R1G22, Araip.U4S4B, Araip.1E1W9, Araip.GZ5CH, Araip.3L1DD, Araip.IP8SP, Araip.63JS7, Araip.Q45TT,
Araip.0DJ5J, Araip.ZCE2V, Araip.ZPW0R, Araip.9D01R, Araip.NV83U, Araip.EN37W, Araip.U701X, Araip.04Y8B, Araip.CG9IF, Araip.PTN9R, Araip.BHV1A, Araip.DT0PI, Araip.U3WWR, Araip.U15G0, Araip.WR84Y, Araip.G1LAC, Araip.XB9J9, Araip.PGQ7W, Araip.SF964, Araip.471G5, Araip.Y3MEG, Araip.36XSB, Araip.BZ4NA, Araip.X635E, Araip.6N3M4,
Araip.2E7NL, Araip.4CP33, Araip.K7HA1, Araip.98G5D, Araip.5TB6K, Araip.IQB8N, Araip.6S98A, Araip.ME03U, Araip.KUX8J, Araip.Z8WL1, Araip.Q5AP6, Araip.DXU98, Araip.JXN07, Araip.J0SSB, Araip.J51D9, Araip.CSY6L, Araip.E8ET3, Araip.W2C9M, Araip.L3H88, Araip.7F9G9, Araip.99YGJ, Araip.90WI8, Araip.U4S44, Araip.HFG0I, Araip.0B1Y9,
Araip.L1QD7, Araip.I4KCL, Araip.52Z96, Araip.ZVU0Z, Araip.64G4K, Araip.1SZ7Q, Araip.85GCH, Araip.WC8YK, Araip.GJE9Q, Araip.RBV5T, Araip.GEB4W, Araip.00MDP, Araip.9Q80L, Araip.71AFM, Araip.FD6AI, Araip.XJ5W0, Araip.SW2WM, Araip.71NEU, Araip.Q1UQI, Araip.WQ67S, Araip.22RVX, Araip.U0GR3, Araip.1U2UZ, Araip.G4PE5, Araip.WM59G,
Araip.86AI0, Araip.7HH1H, Araip.JEN04, Araip.W7S85, Araip.YK09Y, Araip.H101I, Araip.PGL49, Araip.W27DG, Araip.KLB3I, Araip.U2KEA, Araip.UT1GL, Araip.SQW86, Araip.XEB47, Araip.BCN6D, Araip.H591X, Araip.47LG0, Araip.JG79U, Araip.P3GYJ, Araip.EKC8G, Araip.ZSM5V, Araip.K9XF4, Araip.66MK2, Araip.QJ6DW, Araip.2I17C, Araip.YS13X,
Araip.21FMI, Araip.B845V, Araip.4X4MZ, Araip.E1NZL, Araip.S3EH1, Araip.NH848, Araip.H244F, Araip.QW087, Araip.U4207, Araip.9W0QH, Araip.E24Q0, Araip.1Y0FU, Araip.GIP59, Araip.XF870, Araip.F47JU, Araip.BE2FC, Araip.W5ZI5, Araip.7C64M, Araip.G0878, Araip.JRV8K, Araip.F9HUY, Araip.GHY0P, Araip.C9TAU, Araip.M7Q29, Araip.B7FVT,
Araip.R1AW2, Araip.6FE68, Araip.42ZS4, Araip.UR767, Araip.CMK02, Araip.SD3NU, Araip.PF6UI, Araip.XY6DA, Araip.4LY14, Araip.9A39Y, Araip.AWR9N, Araip.B6USA, Araip.8GW84, Araip.HA1N2, Araip.1022A, Araip.1647R, Araip.ZM731, Araip.SZ14I, Araip.PR65P, Araip.72JTP, Araip.WT5FY, Araip.S90CY, Araip.VG1UA, Araip.E2JWL, Araip.ZLC7F,
Araip.IE287, Araip.1HV1C, Araip.A5VVE, Araip.92AJE, Araip.4F3WA, Araip.435DT, Araip.KVV1P, Araip.L5QLD, Araip.L0EI1, Araip.47EM1, Araip.A7BN4, Araip.MY3XD, Araip.H37D8, Araip.LG925, Araip.KBU2Q, Araip.P6XMU, Araip.RWW1V, Araip.74PVC, Araip.I6BSE, Araip.14Y2S, Araip.U8SW2, Araip.GGP20, Araip.413XT, Araip.L2L5B, Araip.BU7UI,
Araip.XP5VQ, Araip.MR2TJ, Araip.6ZT9G, Araip.WL5P9, Araip.T7RN5, Araip.EI66G, Araip.ZKI33, Araip.TE0TX, Araip.RSM1K, Araip.M5E56, Araip.38EB6, Araip.NHB47, Araip.U7YWR, Araip.22SA0, Araip.5SE4P, Araip.8MC16, Araip.4S4ZY, Araip.V7P4G, Araip.UT0C7, Araip.8F6W2, Araip.XT2W3, Araip.3M1WU, Araip.4X5QN, Araip.29KUE, Araip.0Z7H8,
Araip.QKC0U, Araip.WYT35, Araip.N7IGZ, Araip.MY99A, Araip.CRY2M, Araip.L8U3T, Araip.NMM8V, Araip.QGU80, Araip.RA8PB, Araip.ZM608, Araip.024P3, Araip.V37MH, Araip.L79BX, Araip.JRQ56, Araip.1C4CW, Araip.KNL8J, Araip.XA6QM, Araip.0JY1B, Araip.92Q2X, Araip.2T40G, Araip.4JA2X, Araip.36J4Y, Araip.C9KG4, Araip.Q6V99, Araip.VB2WC,
Araip.GVI8N, Araip.B37W0, Araip.H05LU, Araip.CW9M8, Araip.KBI5C, Araip.S8M2R, Araip.64A0F, Araip.C3UV3, Araip.32E1J, Araip.J400H, Araip.V2ZM1, Araip.LMV71, Araip.791QQ, Araip.ZJN98, Araip.093NU, Araip.S7WL6, Araip.51EE2, Araip.2CB81, Araip.M4152, Araip.CH8F6, Araip.T1644, Araip.24C0M, Araip.M6R3N, Araip.DK9DJ, Araip.NY7WK,
Araip.T3PT5, Araip.95Z6M, Araip.TRR5D, Araip.DC1Z1, Araip.G1GMX, Araip.9R5TW, Araip.A9AJW, Araip.HD07R, Araip.K58X9, Araip.QLX2I, Araip.L2Y6E, Araip.2Y7I4, Araip.R3WT8, Araip.4E61M, Araip.T1WVL, Araip.13BMY, Araip.H6BDK, Araip.75B5J, Araip.ZDT79, Araip.AR8PA, Araip.M6SSE, Araip.A1KWI, Araip.LD5UC, Araip.XX1LT, Araip.68SYR,
Araip.UI2R0, Araip.8BB4D, Araip.GZ37K, Araip.C8WKU, Araip.TG21P, Araip.ZZ5S6, Araip.1AR5V, Araip.ZR190, Araip.51AQW, Araip.9KX1N, Araip.WL13N, Araip.PA4LD, Araip.U4VFI, Araip.S32V5, Araip.JB4PG, Araip.KD0LL, Araip.0Z2N5, Araip.XUD7A, Araip.H04YZ, Araip.W3BZX, Araip.V05JV, Araip.YRA5M, Araip.84ACM, Araip.G4N41, Araip.R0QS3,
Araip.LEP4V, Araip.17PG7, Araip.5C47R, Araip.4F069, Araip.PCB11, Araip.L7E6C, Araip.55MN4, Araip.VZW28, Araip.0AN9G, Araip.GLD4G, Araip.5S304, Araip.2361I, Araip.79B36, Araip.BKS1A, Araip.4S8L2, Araip.1MS7W, Araip.P2S3T, Araip.I13PT, Araip.HX3N0, Araip.E0XSD, Araip.45KGM, Araip.WKG50, Araip.47M8G, Araip.JDU83, Araip.NH8GX,
Araip.E291T, Araip.I42G5, Araip.1H2FT, Araip.CF2W6, Araip.VJB81, Araip.FLA0E, Araip.Y2T0L, Araip.Z1ECP, Araip.FR39D, Araip.0UT96, Araip.U2A53, Araip.9SX61, Araip.4M085, Araip.EZ6WD, Araip.2Z0LB, Araip.H9IW2, Araip.01GAL, Araip.R36GC, Araip.T3MTJ, Araip.SID2L, Araip.Q83B6, Araip.BNZ9Z, Araip.FR6JP, Araip.428N7, Araip.01RC7,
Araip.V90TX, Araip.1BP5E, Araip.B0DLA, Araip.BF9RD, Araip.A7AX2, Araip.Q0183, Araip.12HCH, Araip.M8HGA, Araip.2K9VD, Araip.5F3C7, Araip.WNQ27, Araip.GGJ75, Araip.33TAA, Araip.HCK5K, Araip.ZI03B, Araip.XH981, Araip.E8X3Y, Araip.A58ZT, Araip.77C94, Araip.CZ54N, Araip.17N8L, Araip.4651R, Araip.07WII, Araip.N37QM, Araip.S5AXP,
Araip.0RA9U, Araip.079D5, Araip.YK49R, Araip.32BMQ, Araip.80W6T, Araip.7C9L6, Araip.KD7KV, Araip.K890U, Araip.SK3SZ, Araip.UN40W, Araip.58ESP, Araip.JXH27, Araip.NYY6P, Araip.QGL9N, Araip.G33UP, Araip.V03QF, Araip.C9ZKH, Araip.RIA4E, Araip.YS3X1, Araip.67MRU, Araip.NKQ1H, Araip.37C1X, Araip.6E3GQ, Araip.51XF1, Araip.N4LT7,
Araip.L1MJA, Araip.ZC0IV, Araip.M4UMJ, Araip.DNL7I, Araip.02677, Araip.9JP9R, Araip.AWD5S, Araip.F0XBV, Araip.LS3Z2, Araip.9711P, Araip.UT2V4, Araip.X69LT, Araip.82RL7, Araip.CJ98I, Araip.Y1DIL, Araip.T8VVL, Araip.K1MSZ, Araip.H9YL4, Araip.Y6FTL, Araip.CXB00, Araip.EVL3M, Araip.1626V, Araip.Q7QMB, Araip.EKV5P, Araip.PAJ8C,
Araip.6FH8T, Araip.UV61I, Araip.85GW5, Araip.Z9DD3, Araip.9B59M, Araip.1CM43, Araip.M8IRH, Araip.M2EF2, Araip.MF9TE, Araip.3A6UX, Araip.CJ248, Araip.ER1FK, Araip.V7VQU, Araip.IL0KC, Araip.SH9B1, Araip.J3RM3, Araip.531CJ, Araip.PJ16E, Araip.E433Y, Araip.67DP4, Araip.B5L53, Araip.72QU0, Araip.S2MVC, Araip.AZ45D, Araip.JFK7U,
Araip.N8W87, Araip.913KX, Araip.62RBM, Araip.59E1I, Araip.NXE7U, Araip.6QS7I, Araip.MF1JT, Araip.67C1Y, Araip.QL4LD, Araip.J8JRL, Araip.AQ014, Araip.UW7I0, Araip.S95J4, Araip.D61N3, Araip.UB4NA, Araip.T5IRH, Araip.PK1J3, Araip.HIJ9F, Araip.8MM95, Araip.3S8F9, Araip.R39EK, Araip.0B1IX, Araip.R6LLN, Araip.S5Q3A, Araip.YE19N,
Araip.1A75R, Araip.BC99A, Araip.MKP94, Araip.HW6D6, Araip.ZB233, Araip.19KXY, Araip.D9ILI, Araip.KMY1I, Araip.B0DA9, Araip.60QH4, Araip.XB2RF, Araip.N5FE3, Araip.Z3JP5, Araip.686TC, Araip.FN0M9, Araip.17ZV3, Araip.1GB59, Araip.BCA1E, Araip.V8ILA, Araip.QRT3N, Araip.NZH0U, Araip.44DMF, Araip.Q1XVU, Araip.3Q4IK, Araip.A1E81,
Araip.IK0A3, Araip.FM4II, Araip.SZ4VC, Araip.RWJ5V, Araip.2D919, Araip.155L3, Araip.TH8CG, Araip.8M10I, Araip.Y6W0P, Araip.UBF68, Araip.LK7AJ, Araip.MEU1N, Araip.XPK3R, Araip.X443P, Araip.H5056, Araip.88WSL, Araip.ZYZ4W, Araip.5N5II, Araip.PF19Z, Araip.254CS, Araip.UX456, Araip.GY0P0, Araip.T4ETY, Araip.Q5U4J, Araip.XT8ZN,
Araip.F53Y0, Araip.R61BH, Araip.0U8TC, Araip.HF3MP, Araip.DB4YJ, Araip.PU5EV, Araip.JV5S5, Araip.S94FA, Araip.H38PI, Araip.V6A1V, Araip.SG870, Araip.9A5TA, Araip.R6SRV, Araip.80B25, Araip.B99VL, Araip.SB1US, Araip.GVS5J, Araip.JC1WY, Araip.0UE2T, Araip.07JY6, Araip.X7I64, Araip.38HH3, Araip.G07GI, Araip.F3RJ4, Araip.D3AHB,
Araip.WWE5Q, Araip.77CDS, Araip.VT49U, Araip.NHN1D, Araip.V6GGV, Araip.V7HEJ, Araip.95IJ3, Araip.K3EFY, Araip.61T02, Araip.S2EC0, Araip.A7H6K, Araip.BR64V, Araip.ZUI4X, Araip.9J3XI, Araip.RXY4E, Araip.Y88CY, Araip.JG6CB, Araip.KW8H9, Araip.JS7FE, Araip.CT6FK, Araip.0060U, Araip.99I63, Araip.H2JA3, Araip.07C4G, Araip.0A64E,
Araip.S4N8U, Araip.MF2TI, Araip.75MZ6, Araip.V3I23, Araip.BHA1Z, Araip.B0ISR, Araip.IBG9E, Araip.N272T, Araip.NQY2X, Araip.HZ3IW, Araip.G992G, Araip.QU8Y1, Araip.CEW5G, Araip.M3GRQ, Araip.SX8UV, Araip.KV06V, Araip.FXK0T, Araip.0W88B, Araip.40NG2, Araip.VPK3J, Araip.A5Z2M, Araip.Y38S8, Araip.9P522, Araip.25B03, Araip.9X9AL,
Araip.FJ617, Araip.ID9SB, Araip.3N6MS, Araip.0V849, Araip.YB9B0, Araip.IPV2S, Araip.3UV4G, Araip.0F5DZ, Araip.BXK4L, Araip.U07PR, Araip.NW0WD, Araip.78IC0, Araip.Z8ES3, Araip.U1VAJ, Araip.N3NWL, Araip.L6NCC, Araip.AL63T, Araip.B2IZE, Araip.QYM9W, Araip.ZQ5XU, Araip.DQG2N, Araip.J7ALH, Araip.3L1PS, Araip.1U5BB, Araip.145IN,
Araip.DY239, Araip.6PJ8B, Araip.P53QL, Araip.KS91F, Araip.I7LMT, Araip.I1815, Araip.452AM, Araip.LC3XS, Araip.387TH, Araip.8G34G, Araip.D9X2M, Araip.JH1AW, Araip.ERJ79, Araip.Q52B0, Araip.UJ6B2, Araip.1Y2TY, Araip.MWB9H, Araip.N1KVL, Araip.MG5MI, Araip.ZGK4D, Araip.Z2A7C, Araip.J6D06, Araip.9TT9H, Araip.2R6ZS, Araip.JWL7L,
Araip.908FR, Araip.V9KXJ, Araip.X2670, Araip.98N5S, Araip.1LN4P, Araip.Q36GV, Araip.A2ZFY, Araip.ML2E6, Araip.PB55B, Araip.L7GWC, Araip.3IB6L, Araip.Z1R94, Araip.WY5JN, Araip.RDY0K, Araip.M7E1H, Araip.S32DX, Araip.1ML5Q, Araip.B8RZP, Araip.B188M, Araip.TLW99, Araip.Q9BA1, Araip.HGX2S, Araip.VW0LP, Araip.DTE4E, Araip.CG626,
Araip.P4Q4E, Araip.1A4HT, Araip.GZ79T, Araip.S2EF1, Araip.6NZ59, Araip.KQ45Q, Araip.TP8E7, Araip.D83BQ, Araip.8PX5J, Araip.8195A, Araip.9CF17, Araip.TTH4T, Araip.PG7W4, Araip.0DI0L, Araip.AFI0R, Araip.A74JQ, Araip.VL06X, Araip.R1QGC, Araip.59PUH, Araip.3CL97, Araip.3DN9J, Araip.CSD26, Araip.WG7TH, Araip.DB7VH, Araip.Y12VP,
Araip.NFR0E, Araip.PC89C, Araip.AU9H9, Araip.NJ5PC, Araip.KKI42, Araip.RL3D3, Araip.LW9GQ, Araip.6L2F2, Araip.4C6Y1, Araip.S5V38, Araip.PE3Y1, Araip.Z0NYN, Araip.MP5X1, Araip.7P43X, Araip.SFD3C, Araip.R8WCI, Araip.5K2MS, Araip.51LK9, Araip.JW8ZC, Araip.EZA2N, Araip.IK3M2, Araip.E7TT5, Araip.L6R3X, Araip.52ZAW, Araip.RKC4S,
Araip.EW0MC, Araip.CTQ0H, Araip.TPC1P, Araip.TQN5A, Araip.PZC9Q, Araip.47VBZ, Araip.TVP4Z, Araip.0U4IT, Araip.LX8S6, Araip.Q865J, Araip.92BTQ, Araip.Z3L1S, Araip.W4QF8, Araip.S5590, Araip.MKS2J, Araip.D9NVL, Araip.LBY97, Araip.ITE5C, Araip.ZV06F, Araip.AGG73, Araip.W2QM3, Araip.I3S7Y, Araip.F11A4, Araip.1Q6X0, Araip.2NT8C,
Araip.5KN79, Araip.R8J7P, Araip.CPB88, Araip.X2W73, Araip.G0NVM, Araip.69GAG, Araip.T11TI, Araip.Q1JY0, Araip.XXN99, Araip.YMT1Q, Araip.I6KFJ, Araip.BG1YH, Araip.FK755, Araip.30SRM, Araip.M6WYG, Araip.664WZ, Araip.9B7I5

Targets with a motif in a conserved element (1520):
Araip.007QB, Araip.01FEX, Araip.01TZE, Araip.02980, Araip.02BZC, Araip.02H3W, Araip.02LQ0, Araip.03Q00, Araip.03WTF, Araip.0427K, Araip.0501Y, Araip.054KN, Araip.0675S, Araip.06TYZ, Araip.07QVC, Araip.08Q1S, Araip.09B71, Araip.09LNU, Araip.09U9X, Araip.0B5V2, Araip.0BF56, Araip.0BU95, Araip.0C3W7, Araip.0CI34, Araip.0D7B5,
Araip.0E20A, Araip.0EQ2M, Araip.0GM4I, Araip.0IV4X, Araip.0K2CK, Araip.0K8H9, Araip.0L6CE, Araip.0M5ET, Araip.0N9JC, Araip.0P7C7, Araip.0P7RI, Araip.0PS9V, Araip.0QJ9H, Araip.0QT26, Araip.0RR55, Araip.0RS31, Araip.0T8DC, Araip.0TC7T, Araip.0WD88, Araip.0WQ3I, Araip.0Y0MB, Araip.0Y7SZ, Araip.0YB7K, Araip.10BCN, Araip.10Z28,
Araip.1196H, Araip.11A9H, Araip.11TYZ, Araip.12BUQ, Araip.12IR2, Araip.12RXW, Araip.12YZL, Araip.132QM, Araip.13K29, Araip.13VTA, Araip.13WIP, Araip.14EMX, Araip.14HQ9, Araip.14NBL, Araip.156Q8, Araip.15EF2, Araip.15K52, Araip.160V1, Araip.1842Y, Araip.1897A, Araip.18BBV, Araip.18PWY, Araip.1D0VV, Araip.1D73M, Araip.1DM57,
Araip.1G2UE, Araip.1IW39, Araip.1J771, Araip.1JZ0D, Araip.1K1BT, Araip.1K4XV, Araip.1P8NH, Araip.1Q1XN, Araip.1Q8PX, Araip.1R93I, Araip.1S689, Araip.1S998, Araip.1SE0H, Araip.1TK9C, Araip.1U1PJ, Araip.1U97H, Araip.1US6C, Araip.1UX13, Araip.1WW89, Araip.1Z7ZW, Araip.1ZZ8Q, Araip.20KB9, Araip.20W9R, Araip.20XDZ, Araip.211V1,
Araip.217TR, Araip.21KHT, Araip.21SG0, Araip.22BPB, Araip.22RE4, Araip.235AB, Araip.23JXT, Araip.23LH0, Araip.2404G, Araip.24HPG, Araip.256VQ, Araip.26B5V, Araip.26T6F, Araip.277V7, Araip.27NWE, Araip.28600, Araip.28KDV, Araip.28XCG, Araip.290GK, Araip.29FD2, Araip.29G0V, Araip.29PU4, Araip.29YPW, Araip.2A729, Araip.2A8ZS,
Araip.2BE6W, Araip.2D3N5, Araip.2D5JR, Araip.2D6F9, Araip.2E5U0, Araip.2FX35, Araip.2G3MC, Araip.2GE5T, Araip.2I2P0, Araip.2I7TW, Araip.2IF8M, Araip.2IL47, Araip.2JH3B, Araip.2JL1R, Araip.2JP01, Araip.2KC4D, Araip.2LX3X, Araip.2M20Z, Araip.2NY0M, Araip.2P3EL, Araip.2P7BE, Araip.2QM99, Araip.2R031, Araip.2R8F4, Araip.2U0H9

Regulon: Araip.KY0TY targets
